MapMan bin: Vesicle trafficking > clathrin coated vesicle (CCV) machinery > AP-1 trans-Golgi network cargo adaptor complex > AP1G large gamma subunit
Species: Galdieria sulphuraria
Database: MapMan bin assignment (Mercator4 X4, Ensembl Plants 39)
Identifier: 22.1.2.1
Parent bin: Vesicle trafficking > clathrin coated vesicle (CCV) machinery > AP-1 trans-Golgi network cargo adaptor complex

Genes assigned to this bin (1):
- Gasu_41890 (AP-1 complex subunit gamma-1)
